Organism: Tripterygium wilfordii
Source: MapMan bin assignment (PLAZA 5.0)

Component (7):
TWI53G1659, TWI14G1002, TWI59G1252, TWI73G0210, TWI09G1422, TWI26G0003, TWI09G1260

Component Sec24 (4):
TWI34G0541, TWI60G1207, TWI75G0136, TWI79G1712

MapMan bin: Vesicle trafficking > ER export trafficking > Coat protein II (COPII) coatomer machinery > coat protein complex > Sec23/24 cargo adaptor subcomplex
Identifier: 22.1.1.1.3
Parent bin: Vesicle trafficking > ER export trafficking > Coat protein II (COPII) coatomer machinery > coat protein complex
Child terms with annotated genes: Vesicle trafficking > ER export trafficking > Coat protein II (COPII) coatomer machinery > coat protein complex > Sec23/24 cargo adaptor subcomplex > component Sec23 (7); Vesicle trafficking > ER export trafficking > Coat protein II (COPII) coatomer machinery > coat protein complex > Sec23/24 cargo adaptor subcomplex > component Sec24 (4)
